A KEGG organism pathway
Organism: Catalinimonas niigatensis (Prokaryotes > Bacteria > Bacteroidota > Catalinimonas)
Genes are placed on KEGG's reference pathway by orthology. The organism may not use every step.
Only part of this genome's gene assignments is listed here.

Reactions
* Acetyl-CoA => Malonyl-CoA. ATP + Acetyl-CoA + HCO3- <=> ADP + Orthophosphate + Malonyl-CoA (R00742, EC 6.4.1.2). Catalysed by acetyl-CoA carboxylase, biotin carboxylase subunit: accC (PZB72_11395), accC (PZB72_16755); acetyl-CoA carboxylase carboxyl transferase subunit beta: accD (PZB72_22200); acetyl-CoA carboxylase biotin carboxyl carrier protein: accB (PZB72_16750).
* (S)-Methylmalonyl-CoA => (R)-Methylmalonyl-CoA. (R)-Methylmalonyl-CoA <=> (S)-Methylmalonyl-CoA (R02765, EC 5.1.99.1). Catalysed by methylmalonyl-CoA/ethylmalonyl-CoA epimerase: mce (PZB72_09705).
* Succinate <=> Fumarate. Quinone + Succinate <=> Hydroquinone + Fumarate (R02164, EC 1.3.5.1). Catalysed by succinate dehydrogenase flavoprotein subunit: PZB72_01895.
* Fumarate <=> (S)-Malate. (S)-Malate <=> Fumarate + H2O (R01082, EC 4.2.1.2). Catalysed by fumarate hydratase, class II: fumC (PZB72_13400).
* Oxaloacetate => (S)-Malate. (S)-Malate + NAD+ <=> Oxaloacetate + NADH + H+ (R00342, EC 1.1.1.37). Catalysed by malate dehydrogenase: mdh (PZB72_08750).
* Succinate => Succinyl-CoA. ATP + Succinate + CoA <=> ADP + Orthophosphate + Succinyl-CoA (R00405, EC 6.2.1.5). Catalysed by succinyl-CoA synthetase alpha subunit: sucD (PZB72_16620); succinyl-CoA synthetase beta subunit: sucC (PZB72_26605).
* 5,10-Methylenetetrahydrofolate => 5-Methyltetrahydrofolate. 5-Methyltetrahydrofolate + NAD+ <=> 5,10-Methylenetetrahydrofolate + NADH + H+ (R07168, EC 1.5.1.54). Catalysed by methylenetetrahydrofolate reductase (NADH): metF (PZB72_11970).
* Acetyl-CoA <=> Acetyl phosphate. Acetyl-CoA + Orthophosphate <=> CoA + Acetyl phosphate (R00230, EC 2.3.1.8). Catalysed by phosphate acetyltransferase: pta (PZB72_04780).
* Acetate => Acetyl-CoA. ATP + Acetate + CoA <=> AMP + Diphosphate + Acetyl-CoA (R00235, EC 6.2.1.1). Catalysed by acetyl-CoA synthetase: acs (PZB72_06670), acsA (PZB72_24415).

Name of this pathway: Carbon fixation pathways in prokaryotes - Catalinimonas niigatensis
KEGG pathway cnq00720
Class: Metabolism > Energy metabolism

Carbon fixation is an important pathway for autotrophs living in various environments. Plants and cyanobacteria fix CO2 as organic compounds using solar energy mainly by the reductive pentose phosphate cycle (also called Calvin cycle, Calvin-Benson cycle, or Calvin-Benson-Bassham cycle). There are, at least, five additional carbon fixation pathways known to exist in autotrophic bacteria and archaea, which differ in reducing compounds, energy source, and oxygen sensitivity of enzymes. (i) The reductive citric acid cycle (Arnon-Buchanan cycle) is found in microaerophiles and anaerobes, such as green sulfur bacteria. In one complete turn of this cycle, four molecules of CO2 are fixed by the enzymes that are sensitive to oxygen, resulting in the production of one molecule of oxaloacetate, which is itself an intermediate of the cycle. (ii) The reductive acetyl-CoA pathway (Wood-Ljungdahl pathway) is found in strictly anaerobic bacteria and archaea (Proteobacteria, Planctomycetes, Spirochaetes, and Euryarchaeota), some of which are methane-forming. A bifunctional enzyme, carbon monoxide dehydrogenase/acetyl-CoA synthase, catalyzes the reactions from CO2 to CO and from CO2 to a methyl group, and then to generate acetyl-CoA. (iii) The 3-hydroxypropionate bicycle is found in some green non-sulphur bacteria of the family Chloroflexaceae. In one complete turn of this bicycle, three molecules of bicarbonate are converted into one molecule of pyruvate. In addition, this bicycle provides the secondary benefit of useful intermediates for biosynthesis: acetyl-CoA, glyoxylate, and succinyl-CoA. (iv) The hydroxypropionate-hydroxybutyrate cycle is found in aerobic Crenarchaeota, Acidianus, Metallosphaera, and Sulfolobales. Some of the intermediates and the carboxylation reactions are the same as in the 3-hydroxypropionate bicycle. One complete turn of this cycle generates two molecules of acetyl-CoA, one of which is reutilized in the the cycle and the other is removed for cell material biosynthesis. (v) The dicarboxylate-hydroxybutyrate cycle was named after its intermediates: succinate (a kind of dicarboxylate) and hydroxybutyrate. This cycle has been found only in Ignicoccus hospitals, a strictly anaerobic hyperthermophilic archaea. Recent genome study suggests that this cycle may exist in Desulfurococcales (to which Ignicoccus belongs) and Thermoproteales (a taxon close to the origin of archaea). The first half of the cycle, from acetyl-CoA to succinate-CoA, corresponds to the reductive citric acid cycle and the latter half of the cycle, from succinate-CoA to two molecules of acetyl-CoA, corresponds to the hydroxypropionate-hydroxybutyrate cycle.

Modules complete in this genome
* Phosphate acetyltransferase-acetate kinase pathway, acetyl-CoA => acetate (M00579)
